# Amino sugar and nucleotide sugar metabolism - Rhizobium tropici
KEGG pathway rtr00520
Organism: Rhizobium tropici (Prokaryotes > Bacteria > Alphaproteobacteria > Rhizobium)
Projected from a reference pathway through KEGG orthologs, so not all of it need apply to this organism.
Class: Metabolism > Glycan biosynthesis and metabolism

UDP-MurNAc biosynthesis, Fru-6P => UDP-MurNAc (module M00995, complete in this genome):
1. D-Fructose 6-phosphate => D-Glucosamine 6-phosphate. L-Glutamine + D-Fructose 6-phosphate <=> L-Glutamate + D-Glucosamine 6-phosphate (R00768, EC 2.6.1.16). Catalysed by glutamine---fructose-6-phosphate transaminase (isomerizing): glmS (RTCIAT899_CH08855), RTCIAT899_CH17900, nodM (RTCIAT899_PB02710).
2. D-Glucosamine 6-phosphate <=> alpha-D-Glucosamine 1-phosphate. alpha-D-Glucosamine 1-phosphate <=> D-Glucosamine 6-phosphate (R02060, EC 5.4.2.10). Catalysed by phosphoglucosamine mutase: glmM (RTCIAT899_CH14575).
3. alpha-D-Glucosamine 1-phosphate => N-Acetyl-alpha-D-glucosamine 1-phosphate. Acetyl-CoA + alpha-D-Glucosamine 1-phosphate <=> CoA + N-Acetyl-alpha-D-glucosamine 1-phosphate (R05332, EC 2.3.1.157). Catalysed by bifunctional UDP-N-acetylglucosamine pyrophosphorylase / glucosamine-1-phosphate N-acetyltransferase: glmU (RTCIAT899_CH08850).
4. N-Acetyl-alpha-D-glucosamine 1-phosphate => UDP-N-acetyl-alpha-D-glucosamine. UTP + N-Acetyl-alpha-D-glucosamine 1-phosphate <=> Diphosphate + UDP-N-acetyl-alpha-D-glucosamine (R00416, EC 2.7.7.23). Catalysed by bifunctional UDP-N-acetylglucosamine pyrophosphorylase / glucosamine-1-phosphate N-acetyltransferase: glmU.
5. UDP-N-acetyl-alpha-D-glucosamine => UDP-N-acetyl-3-(1-carboxyvinyl)-D-glucosamine. Phosphoenolpyruvate + UDP-N-acetyl-alpha-D-glucosamine <=> UDP-N-acetyl-3-(1-carboxyvinyl)-D-glucosamine + Orthophosphate (R00660, EC 2.5.1.7). Catalysed by UDP-N-acetylglucosamine 1-carboxyvinyltransferase: RTCIAT899_CH00725, RTCIAT899_CH15875, RTCIAT899_PC03305.
6. UDP-N-acetyl-3-(1-carboxyvinyl)-D-glucosamine => UDP-N-acetylmuramate. UDP-N-acetylmuramate + NAD+ <=> UDP-N-acetyl-3-(1-carboxyvinyl)-D-glucosamine + NADH + H+ (R03191, EC 1.3.1.98). Catalysed by UDP-N-acetylmuramate dehydrogenase: murB (RTCIAT899_CH11350). Alternatively: UDP-N-acetylmuramate + NADP+ <=> UDP-N-acetyl-3-(1-carboxyvinyl)-D-glucosamine + NADPH + H+ (R03192, EC 1.3.1.98). Catalysed by UDP-N-acetylmuramate dehydrogenase: murB.

UDP-Glc biosynthesis, Glc => UDP-Glc (module M00549, complete in this genome):
1. alpha-D-Glucose => alpha-D-Glucose 6-phosphate. ATP + alpha-D-Glucose <=> ADP + alpha-D-Glucose 6-phosphate (R01786, EC 2.7.1.2). Catalysed by glucokinase: glk (RTCIAT899_CH01090); glucokinase: RTCIAT899_PC01890. Alternatively: Polyphosphate + alpha-D-Glucose <=> Polyphosphate + alpha-D-Glucose 6-phosphate (R02189, EC 2.7.1.63). Catalysed by polyphosphate glucokinase: RTCIAT899_PC09140.
2. alpha-D-Glucose 6-phosphate <=> D-Glucose 1-phosphate. D-Glucose 1-phosphate <=> alpha-D-Glucose 6-phosphate (R00959, EC 5.4.2.2). Catalysed by phosphoglucomutase: pgm (RTCIAT899_CH15310).
3. D-Glucose 1-phosphate <=> UDP-glucose. UTP + D-Glucose 1-phosphate <=> Diphosphate + UDP-glucose (R00289, EC 2.7.7.9). Catalysed by UTP--glucose-1-phosphate uridylyltransferase: galU (RTCIAT899_CH15125), exoN (RTCIAT899_PC07085).

UDP-Xyl/L-Ara biosynthesis, UDP-Glc => UDP-Xyl => UDP-L-Ala (module M00997, complete in this genome):
1. UDP-glucose => UDP-glucuronate. UDP-glucose + H2O + 2 NAD+ <=> UDP-glucuronate + 2 NADH + 2 H+ (R00286, EC 1.1.1.22). Catalysed by UDPglucose 6-dehydrogenase: rkpK (RTCIAT899_CH14000).
2. UDP-glucuronate => UDP-D-xylose. UDP-glucuronate <=> UDP-D-xylose + CO2 (R01384, EC 4.1.1.35). Catalysed by UDP-glucuronate decarboxylase: RTCIAT899_PC09015.
3. UDP-D-xylose <=> UDP-L-arabinose. UDP-L-arabinose <=> UDP-D-xylose (R01473, EC 5.1.3.5). Catalysed by UDP-arabinose 4-epimerase: RTCIAT899_PC09020.

GDP-D-Rha4N biosynthesis, Fru-6P => GDP-D-Rha4N (module M01006, complete in this genome):
1. D-Fructose 6-phosphate <=> D-Mannose 6-phosphate. D-Mannose 6-phosphate <=> D-Fructose 6-phosphate (R00772, EC 5.3.1.8). Catalysed by mannose-6-phosphate isomerase: pmi (RTCIAT899_CH18300).
2. D-Mannose 6-phosphate <=> D-Mannose 1-phosphate (R01818, EC 5.4.2.8). Catalysed by phosphomannomutase: noeK (RTCIAT899_CH01565).
3. D-Mannose 1-phosphate <=> GDP-mannose. GTP + D-Mannose 1-phosphate <=> Diphosphate + GDP-mannose (R00885, EC 2.7.7.13). Catalysed by mannose-1-phosphate guanylyltransferase: noeJ (RTCIAT899_CH15260).
4. GDP-mannose => GDP-4-dehydro-6-deoxy-D-mannose. GDP-mannose <=> GDP-4-dehydro-6-deoxy-D-mannose + H2O (R00888, EC 4.2.1.47). Catalysed by GDPmannose 4,6-dehydratase: gmd (RTCIAT899_CH18290).
5. GDP-4-dehydro-6-deoxy-D-mannose => GDP-4-amino-4,6-dideoxy-alpha-D-mannose. GDP-4-amino-4,6-dideoxy-alpha-D-mannose + 2-Oxoglutarate <=> GDP-4-dehydro-6-deoxy-D-mannose + L-Glutamate (R10460, EC 2.6.1.102). Catalysed by perosamine synthetase: RTCIAT899_PB00870.

UDP-Galf biosynthesis, UDP-Glc => UDP-Galf (module M01004, complete in this genome):
1. UDP-glucose <=> UDP-alpha-D-galactose (R00291, EC 5.1.3.2). Catalysed by UDP-glucose 4-epimerase: RTCIAT899_CH03090, galE (RTCIAT899_CH18200), RTCIAT899_CH18270.
2. UDP-alpha-D-galactose <=> UDP-alpha-D-galactofuranose (R00505, EC 5.4.99.9). Catalysed by UDP-galactopyranose mutase: glf (RTCIAT899_CH10665).

UDP-MurNAc biosynthesis, anhMurNAc => UDP-MurNAc (module M00996, partly present):
1. 1,6-Anhydro-N-acetyl-beta-muramate => N-Acetylmuramic acid 6-phosphate. ATP + 1,6-Anhydro-N-acetyl-beta-muramate + H2O <=> ADP + N-Acetylmuramic acid 6-phosphate (R12755, EC 2.7.1.170). Catalysed by anhydro-N-acetylmuramic acid kinase: anmK (RTCIAT899_PC03345).
2. N-Acetylmuramic acid 6-phosphate => N-Acetylmuramate. Reaction R11785. No gene is listed for this step.
3. N-Acetylmuramate => N-Acetylmuramic acid alpha-1-phosphate. N-Acetylmuramate + ATP <=> N-Acetylmuramic acid alpha-1-phosphate + ADP (R11024, EC 2.7.1.221). Catalysed by N-acetylmuramate 1-kinase: RTCIAT899_CH00165.
4. N-Acetylmuramic acid alpha-1-phosphate => UDP-N-acetylmuramate. N-Acetylmuramic acid alpha-1-phosphate + UTP <=> UDP-N-acetylmuramate + Diphosphate (R11025, EC 2.7.7.99). Catalysed by N-acetyl-alpha-D-muramate 1-phosphate uridylyltransferase: RTCIAT899_CH00160.

Further reactions:
* UDP-glucuronate <=> UDP-D-galacturonate (R01385, EC 5.1.3.6). Catalysed by UDP-glucuronate 4-epimerase: lpsL (RTCIAT899_CH14005).
* N-Acetyl-D-glucosamine 6-phosphate => D-Glucosamine 6-phosphate. N-Acetyl-D-glucosamine 6-phosphate + H2O <=> D-Glucosamine 6-phosphate + Acetate (R02059, EC 3.5.1.25). Catalysed by N-acetylglucosamine-6-phosphate deacetylase: nagA (RTCIAT899_CH17905).
* N-Acetyl-D-glucosamine => N-Acetyl-alpha-D-glucosamine 1-phosphate. N-Acetyl-D-glucosamine + ATP <=> N-Acetyl-alpha-D-glucosamine 1-phosphate + ADP (R08968, EC 2.7.1.162, 2.7.1.-). Catalysed by N-acetylmuramate 1-kinase: RTCIAT899_CH00165.
* D-Glucosamine => D-Glucosamine 6-phosphate. ATP + D-Glucosamine <=> ADP + D-Glucosamine 6-phosphate (R01961, EC 2.7.1.8). Catalysed by glucosamine kinase: RTCIAT899_CH11655, RTCIAT899_PC03310.
* Chitobiose => N-Acetyl-D-glucosamine. Chitobiose + H2O <=> 2 N-Acetyl-D-glucosamine (R00022, EC 3.2.1.52). Catalysed by beta-N-acetylhexosaminidase: RTCIAT899_CH07905; hexosaminidase: RTCIAT899_CH01535, RTCIAT899_PC04180.
* N-Acetylmuramic acid 6-phosphate <=> N-Acetyl-D-glucosamine 6-phosphate. (R)-Lactate + N-Acetyl-D-glucosamine 6-phosphate <=> N-Acetylmuramic acid 6-phosphate + H2O (R08555, EC 4.2.1.126). Catalysed by N-acetylmuramic acid 6-phosphate etherase: murQ (RTCIAT899_PC03315).
* alpha-D-Glucose 6-phosphate <=> beta-D-Fructose 6-phosphate (R02740, EC 5.3.1.9). Catalysed by glucose-6-phosphate isomerase: pgi (RTCIAT899_CH02740).
* alpha-D-Glucose 6-phosphate <=> D-Fructose 6-phosphate (R13199, EC 5.3.1.9). Catalysed by glucose-6-phosphate isomerase: pgi.
* D-Glucose 1-phosphate <=> ADP-glucose. ATP + D-Glucose 1-phosphate <=> Diphosphate + ADP-glucose (R00948, EC 2.7.7.27). Catalysed by glucose-1-phosphate adenylyltransferase: glgC (RTCIAT899_CH15300).
* D-Glucose 1-phosphate => dTDP-glucose. dTTP + D-Glucose 1-phosphate <=> Diphosphate + dTDP-glucose (R02328, EC 2.7.7.24). Catalysed by glucose-1-phosphate thymidylyltransferase: rfbA (RTCIAT899_CH18310).
* UDP-glucose => UDP-6-sulfoquinovose. UDP-glucose + Sulfite <=> UDP-6-sulfoquinovose + H2O (R05775, EC 3.13.1.1). Catalysed by UDP-sulfoquinovose synthase: RTCIAT899_CH14630.
* 1,4-beta-D-Xylan => D-Xylose. D-Xylose + 1,4-beta-D-Xylan <=> 1,4-beta-D-Xylan + H2O (R01433, EC 3.2.1.37). Catalysed by xylan 1,4-beta-xylosidase: RTCIAT899_CH10035.
* UDP-L-arabinose <=> UDP-L-arabinofuranose (R09009, EC 5.4.99.9). Catalysed by UDP-galactopyranose mutase: glf.
* Arabinan => L-Arabinose. Arabinan + H2O <=> Arabinan + L-Arabinose (R01762, EC 3.2.1.55). Catalysed by alpha-L-arabinofuranosidase: RTCIAT899_PC04400.
* D-Mannose => D-Mannose 6-phosphate. Protein N(pi)-phospho-L-histidine + D-Mannose <=> Protein histidine + D-Mannose 6-phosphate (R02630, EC 2.7.1.191). Catalysed by mannose PTS system EIIA component: RTCIAT899_CH00185.
* D-Fructose => D-Fructose 6-phosphate. ATP + D-Fructose <=> ADP + D-Fructose 6-phosphate (R00760, EC 2.7.1.4). Catalysed by fructokinase: RTCIAT899_CH02735.

Modules complete in this genome:
* UDP-Glc biosynthesis, Glc => UDP-Glc (M00549)
* UDP-GlcNAc biosynthesis, prokaryotes, Fru-6P => UDP-GlcNAc (M00909)
* UDP-MurNAc biosynthesis, Fru-6P => UDP-MurNAc (M00995)
* UDP-Xyl/L-Ara biosynthesis, UDP-Glc => UDP-Xyl => UDP-L-Ala (M00997)
* UDP-GlcA/GalA biosynthesis, UDP-Glc => UDP-GlcA => UDP-GalA (M00999)
* GDP-D-Rha4N biosynthesis, Fru-6P => GDP-D-Rha4N (M01006)
* UDP-Galf biosynthesis, UDP-Glc => UDP-Galf (M01004)
* GDP-Man biosynthesis, Fru-6P => GDP-Man (M01000)
